One subsystem of Gut microbiome atlas model msp_0690, a genome-scale metabolic model of unclassified Faecalibacterium (metagenomic species pangenome msp_0690): 20 reactions.
The model file names no subsystems; reactions are grouped by the subsystem or pathway that their identifiers have in BiGG, VMH, KEGG or MetaCyc, so a group may be only a fragment of its pathway.

- Acetyl-CoA + L-Serine → CoA + O-Acetyl-L-serine in the cytosol. serine O-acetyltransferase (EC 2.3.1.30), no gene assigned.
- H2S + O-Acetyl-L-serine → Acetate + H+ + L-Cysteine in the cytosol. O3-Acetyl-L-serine acetate-lyase (adding hydrogen sulfide) (EC 2.5.1.47, 2.5.1.65, 4.2.99.8), no gene assigned.
- L-Cysteine + O-Acetyl-L-homoserine ⇌ Acetate + Cystathionine in the cytosol. O-Acetyl-L-homoserine succinate-lyase (adding cysteine) (EC 2.5.1.49, 4.2.99.9), no gene assigned.
- H2O + L-Cysteine → NH3 + Pyruvate + H2S in the cytosol. L-Cysteine L-homocysteine-lyase (deaminating) (EC 4.1.99.1, 4.4.1.1, 4.4.1.8), no gene assigned.
- H2O + L-Cystine ⇌ NH3 + Pyruvate + Thiocysteine in the cytosol. L-Cystine Lysteine-lyase (deaminating) (EC 4.4.1.1, 4.4.1.8), no gene assigned.
- H2S + O-Acetyl-L-homoserine → Acetate + H+ + Homocysteine in the cytosol. O-Acetyl-L-homoserine acetate-lyase (adding methanethiol) (EC 2.5.1.49, 4.2.99.8, 4.2.99.10), no gene assigned.
- S-Adenosyl-L-methionine + Homocysteine → S-Adenosyl-homocysteine + L-Methionine + H+ in the cytosol. S-Adenosyl-L-methionine:L-homocysteine S-methyltransferase (EC 2.1.1.10), no gene assigned.
- H2O + S-Adenosyl-homocysteine ⇌ Adenine + S-Ribosylhomocysteine in the cytosol. S-Adenosyl-L-homocysteine homocysteinylribohydrolase (EC 3.2.2.9), no gene assigned.
- H2O + 5-Methylthioadenosine ⇌ Adenine + 5-Methylthio-D-ribose in the cytosol. Methylthioadenosine methylthioribohydrolase (EC 3.2.2.16, 3.2.2.9), no gene assigned.
- H2O + ATP + L-Methionine ⇌ Phosphate + PPi + S-Adenosyl-L-methionine in the cytosol. ATP:L-methione S-adenosyltransferase (EC 2.5.1.6), no gene assigned.
- 5-Methyltetrahydrofolate + Homocysteine → L-Methionine + Tetrahydrofolate in the cytosol. 5-Methyltetrahydrofolate:L-homocysteine S-methyltransferase (EC 2.1.1.13, 2.1.1.14), no gene assigned.
- 2-Oxoglutarate + L-Cysteine ⇌ L-Glutamate + Mercaptopyruvate in the cytosol. L-Cysteine:2-oxoglutarate aminotransferase (EC 2.6.1.3, 2.6.1.1), no gene assigned.
- 2-Oxoglutarate + L-Cysteate ⇌ L-Glutamate + 3-Sulfopyruvate in the cytosol. L-Cysteate:2-oxoglutarate aminotransferase (EC 2.6.1.1), no gene assigned.
- L-Glutamate + 3-Sulfinopyruvate → 2-Oxoglutarate + 3-Sulfinoalanine in the cytosol. 3-Sulfino-L-alanine:2-oxoglutarate aminotransferase (EC 2.6.1.1), no gene assigned.
- L-Serine ⇌ H2O + Dehydroalanine in the cytosol. L-Serine hydro-lyase (deaminating) (EC 4.3.1.17), no gene assigned.
- Acetyl-CoA + L-Homoserine → CoA + O-Acetyl-L-homoserine in the cytosol. Acetyl-CoA:L-homoserine O-acetyltransferase (EC 2.3.1.31), no gene assigned.
- H2S2O3 + O-Acetyl-L-homoserine + trdrd → Acetate + Sulfite + Homocysteine + trdox in the cytosol. O-Acetyl-L-homoserine acetate-lyase (adding methanethiol) (EC 2.5.1.49), no gene assigned.
- Succinyl-CoA + L-Homoserine → CoA + O-Succinyl-L-homoserine in the cytosol. Succinyl-CoA:L-homoserine O-succinyltransferase (EC 2.3.1.46), no gene assigned.
- Putrescine + S-Adenosylmethioninamine → H+ + 5-Methylthioadenosine + Spermidine in the cytosol. S-Adenosylmethioninamine:putrescine 3-aminopropyltransferase (EC 2.5.1.16), no gene assigned.
- Spermidine + S-Adenosylmethioninamine → H+ + 5-Methylthioadenosine + Spermine in the cytosol. S-Adenosylmethioninamine:putrescine 3-aminopropyltransferase (EC 2.5.1.16, 2.5.1.22), no gene assigned.

Subsystem: Cysteine and methionine metabolism